Organism: Homo sapiens

Components:
- PAGE4 (P antigen family member 4, UniProt O60829)
- TNKS (Poly [ADP-ribose] polymerase tankyrase-1, UniProt O95271)
- TNKS2 (Poly [ADP-ribose] polymerase tankyrase-2, UniProt Q9H2K2)

hu.MAP: huMAP3_09341.1
Evidence: machine learning method evidence used in automatic assertion (ECO:0008004)

Complex: Predicted complex PAGE4-TNKS-TNKS2
Complex Portal accession: CPX-19118